EMBL GEMs Idiomarina sediminum DSM 21906: Transport, Outer Membrane Porin
Organism: Idiomarina sediminum DSM 21906
159 reactions and 3 genes.
The model file names no subsystems; reactions are grouped by the subsystem or pathway that their identifiers have in BiGG, VMH, KEGG or MetaCyc, so a group may be only a fragment of its pathway.

1. 23cAMP transport via diffusion (extracellular to periplasm) (23CAMPtex)
   2',3'-Cyclic AMP [extracellular space] ⇌ 2',3'-Cyclic AMP [periplasm]
   Genes: WP_051206941.1

2. 23cCMP transport via diffusion (extracellular to periplasm) (23CCMPtex)
   2',3'-Cyclic CMP [extracellular space] ⇌ 2',3'-Cyclic CMP [periplasm]
   Genes: WP_051206941.1

3. 23cGMP transport via diffusion (extracellular to periplasm) (23CGMPtex)
   2',3'-Cyclic GMP [extracellular space] ⇌ 2',3'-Cyclic GMP [periplasm]
   Genes: WP_051206941.1

4. 23cUMP transport via diffusion (extracellular to periplasm) (23CUMPtex)
   2',3'-Cyclic UMP [extracellular space] ⇌ 2',3'-Cyclic UMP [periplasm]
   Genes: WP_051206941.1

5. Dihydroxyphenylacetaldehyde transport via diffusion (extracellular to periplasm) (34dhpactex)
   3,4-Dihydroxyphenylacetaldehyde [extracellular space] ⇌ 3,4-Dihydroxyphenylacetaldehyde [periplasm]
   Genes: WP_051206941.1

6. 3AMP transport via diffusion (extracellular to periplasm) (3AMPtex)
   3'-AMP [extracellular space] ⇌ 3'-AMP [periplasm]
   Genes: WP_051206941.1

7. 3CMP transport via diffusion (extracellular to periplasm) (3CMPtex)
   3'-cmp [extracellular space] ⇌ 3'-cmp [periplasm]
   Genes: WP_051206941.1

8. 3GMP transport via diffusion (extracellular to periplasm) (3GMPtex)
   3'-GMP [extracellular space] ⇌ 3'-GMP [periplasm]
   Genes: WP_051206941.1

9. LalaDgluMdap (tripeptide) transport via diffusion (extracellular to periplasm) (3PEPTtex)
   L-alanine-D-glutamate-meso-2,6-diaminoheptanedioate [extracellular space] ⇌ L-alanine-D-glutamate-meso-2,6-diaminoheptanedioate [periplasm]
   Genes: WP_051206941.1

10. 3UMP transport via diffusion (extracellular to periplasm) (3UMPtex)
   3'-UMP [extracellular space] ⇌ 3'-UMP [periplasm]
   Genes: WP_051206941.1

11. LalaDgluMdapDala (pentapeptide) transport via diffusion (extracellular to periplasm) (4PEPTtex)
   L-alanine-D-glutamate-meso-2,6-diaminoheptanedioate-D-alanine [extracellular space] ⇌ L-alanine-D-glutamate-meso-2,6-diaminoheptanedioate-D-alanine [periplasm]
   Genes: WP_051206941.1

12. 4-aminobutyrate transport via diffusion (extracellular to periplasm) (ABUTtex)
   4-Aminobutanoate [extracellular space] ⇌ 4-Aminobutanoate [periplasm]
   Genes: WP_051206941.1

13. Acetaldehyde transport via diffusion (extracellular to periplasm) (ACALDtex)
   Acetaldehyde [extracellular space] ⇌ Acetaldehyde [periplasm]
   Genes: WP_051206941.1

14. N-acetyl-D-galactosamine 1-phosphate transport via diffusion (extracellular to periplasm) (ACGAL1Ptex)
   N-Acetyl-D-galactosamine 1-phosphate [extracellular space] ⇌ N-Acetyl-D-galactosamine 1-phosphate [periplasm]
   Genes: WP_051206941.1

15. N-acetyl-D-glucosamine 1-phosphate transport via diffusion (extracellular to periplasm) (ACGAM1Ptex)
   N-Acetyl-D-glucosamine 1-phosphate [extracellular space] ⇌ N-Acetyl-D-glucosamine 1-phosphate [periplasm]
   Genes: WP_051206941.1

16. O-Acetyl-L-serine transport via diffusion (extracellular to periplasm) (ACSERtex)
   O-Acetyl-L-serine [extracellular space] ⇌ O-Acetyl-L-serine [periplasm]
   Genes: WP_051206941.1

17. Acetate transport via diffusion (extracellular to periplasm) (ACtex)
   Acetate [extracellular space] ⇌ Acetate [periplasm]
   Genes: WP_026861161.1 or WP_051206941.1

18. Adenine transport via diffusion (extracellular to periplasm) (ADEtex)
   Adenine [extracellular space] ⇌ Adenine [periplasm]
   Genes: WP_051206941.1

19. Agmatine transport via diffusion (extracellular to periplasm) (AGMtex)
   Agmatine [extracellular space] ⇌ Agmatine [periplasm]
   Genes: WP_051206941.1

20. D-alanyl-D-alanine (DalaDala) transport via diffusion (extracellular to periplasm) (ALAALAtex)
   D-Alanyl-D-alanine [extracellular space] ⇌ D-Alanyl-D-alanine [periplasm]
   Genes: WP_051206941.1

21. L-alanine transport via diffusion (extracellular to periplasm) (ALAtex)
   L-Alanine [extracellular space] ⇌ L-Alanine [periplasm]
   Genes: WP_051206941.1

22. AMP transport via diffusion (extracellular to periplasm) (AMPtex)
   AMP [extracellular space] ⇌ AMP [periplasm]
   Genes: WP_051206941.1

23. GlcNAc-anhMurNAc transport via diffusion (extracellular to periplasm) (ANHGMtex)
   N-Acetyl-D-glucosamine(anhydrous)N-Acetylmuramic acid [extracellular space] ⇌ N-Acetyl-D-glucosamine(anhydrous)N-Acetylmuramic acid [periplasm]
   Genes: WP_051206941.1

24. L-arabinose transport via diffusion (extracellular to periplasm) (ARBtex)
   L-Arabinose [extracellular space] ⇌ L-Arabinose [periplasm]
   Genes: WP_051206941.1

25. L-arginine transport via diffusion (extracellular to periplasm) (ARGtex)
   L-Arginine [extracellular space] ⇌ L-Arginine [periplasm]
   Genes: WP_051206941.1

26. L-asparagine transport via diffusion (extracellular to periplasm) (ASNtex)
   L-Asparagine [extracellular space] ⇌ L-Asparagine [periplasm]
   Genes: WP_051206941.1

27. Arsenite transport via diffusion (extracellular to periplasm) (ASO3tex)
   Arsenite [extracellular space] ⇌ Arsenite [periplasm]
   Genes: WP_051206941.1

28. L-aspartate transport via diffusion (extracellular to periplasm) (ASPtex)
   L-Aspartate [extracellular space] ⇌ L-Aspartate [periplasm]
   Genes: WP_051206941.1

29. Butyrate transport via diffusion (extracellular to periplasm) (BUTtex)
   Butyrate (n-C4:0) [extracellular space] ⇌ Butyrate (n-C4:0) [periplasm]
   Genes: WP_026861161.1 or WP_051206941.1

30. Calcium (Ca+2) transport via diffusion (extracellular to periplasm) (CA2tex), EC 3.6.3.8
   Calcium [extracellular space] ⇌ Calcium [periplasm]
   Genes: WP_026861161.1 or WP_051206941.1

31. Cadmium (Cd+2) transport via diffusion (extracellular to periplasm) (CD2tex)
   Cadmium [extracellular space] ⇌ Cadmium [periplasm]
   Genes: WP_026861161.1 or WP_051206941.1

32. Choline transport via diffusion (extracellular to periplasm) (CHLtex)
   Choline [extracellular space] ⇌ Choline [periplasm]
   Genes: WP_051206941.1

33. Chloride (Cl-1) transport via diffusion (extracellular to periplasm) (CLtex)
   Chloride [extracellular space] ⇌ Chloride [periplasm]
   Genes: WP_026861161.1 or WP_051206941.1

34. CMP transport via diffusion (extracellular to periplasm) (CMPtex)
   CMP [extracellular space] ⇌ CMP [periplasm]
   Genes: WP_051206941.1

35. Chloramphenicol transport via diffusion (extracellular to periplasm) (CMtex)
   Chloramphenicol [extracellular space] ⇌ Chloramphenicol [periplasm]

36. CO2 transport via diffusion (extracellular to periplasm) (CO2tex)
   CO2 [extracellular space] ⇌ CO2 [periplasm]
   Genes: WP_026861161.1 or WP_051206941.1

37. Cobalt (Co+2) transport via diffusion (extracellular to periplasm) (COBALT2tex)
   Co2+ [extracellular space] ⇌ Co2+ [periplasm]
   Genes: WP_026861161.1 or WP_051206941.1

38. Cytosine transport via diffusion (extracellular to periplasm) (CSNtex)
   Cytosine [extracellular space] ⇌ Cytosine [periplasm]
   Genes: WP_051206941.1

39. Copper (Cu+2) transport via diffusion (extracellular to periplasm) (CU2tex)
   Cu2+ [extracellular space] ⇌ Cu2+ [periplasm]
   Genes: WP_026861161.1 or WP_051206941.1

40. L-cysteine transport via diffusion (extracellular to periplasm) (CYStex)
   L-Cysteine [extracellular space] ⇌ L-Cysteine [periplasm]
   Genes: WP_051206941.1

41. Cytidine transport via diffusion (extracellular to periplasm) (CYTDtex)
   Cytidine [extracellular space] ⇌ Cytidine [periplasm]
   Genes: WP_051206941.1

42. D-Alanine transport via diffusion (extracellular to periplasm) (DALAtex)
   D-Alanine [extracellular space] ⇌ D-Alanine [periplasm]
   Genes: WP_051206941.1

43. DAMP transport via diffusion (extracellular to periplasm) (DAMPtex)
   DAMP [extracellular space] ⇌ DAMP [periplasm]
   Genes: WP_051206941.1

44. Decanoate transport via diffusion (extracellular to periplasm) (DCAtex)
   Decanoate (n-C10:0) [extracellular space] ⇌ Decanoate (n-C10:0) [periplasm]
   Genes: WP_051206941.1

45. DCMP transport via diffusion (extracellular to periplasm) (DCMPtex)
   DCMP [extracellular space] ⇌ DCMP [periplasm]
   Genes: WP_051206941.1

46. DGMP transport via diffusion (extracellular to periplasm) (DGMPtex)
   DGMP [extracellular space] ⇌ DGMP [periplasm]
   Genes: WP_051206941.1

47. Deoxyguanosine transport via diffusion (extracellular to periplasm) (DGSNtex)
   Deoxyguanosine [extracellular space] ⇌ Deoxyguanosine [periplasm]
   Genes: WP_051206941.1

48. Dihydroxyacetone transport via diffusion (extracellular to periplasm) (DHAtex)
   Dihydroxyacetone [extracellular space] ⇌ Dihydroxyacetone [periplasm]
   Genes: WP_051206941.1

49. DIMP transport via diffusion (extracellular to periplasm) (DIMPtex)
   DIMP [extracellular space] ⇌ DIMP [periplasm]
   Genes: WP_051206941.1

50. Deoxyinosine transport via diffusion (extracellular to periplasm) (DINStex)
   Deoxyinosine [extracellular space] ⇌ Deoxyinosine [periplasm]
   Genes: WP_051206941.1

51. Dimethyl sulfoxide transport via diffusion (extracellular to periplasm) (DMSOtex)
   Dimethyl sulfoxide [extracellular space] ⇌ Dimethyl sulfoxide [periplasm]
   Genes: WP_051206941.1

52. Dimethyl sulfide transport via diffusion (extracellular to periplasm) (DMStex)
   Dimethyl sulfide [extracellular space] ⇌ Dimethyl sulfide [periplasm]
   Genes: WP_051206941.1

53. Dopamine transport via diffusion (extracellular to periplasm) (DOPAtex)
   Dopamine [extracellular space] ⇌ Dopamine [periplasm]
   Genes: WP_051206941.1

54. Doxorubicin transport via diffusion (extracellular to periplasm) (DOXRBCNtex)
   Doxorubicin [extracellular space] ⇌ Doxorubicin [periplasm]

55. DTMP transport via diffusion (extracellular to periplasm) (DTMPtex)
   DTMP [extracellular space] ⇌ DTMP [periplasm]
   Genes: WP_051206941.1

56. DUMP transport via diffusion (extracellular to periplasm) (DUMPtex)
   DUMP [extracellular space] ⇌ DUMP [periplasm]
   Genes: WP_051206941.1

57. Ethanolamine transport via diffusion (extracellular) (ETHAtex)
   Ethanolamine [extracellular space] ⇌ Ethanolamine [periplasm]
   Genes: WP_051206941.1

58. Ethanol transport via diffusion (extracellular to periplasm) (ETOHtex)
   Ethanol [extracellular space] ⇌ Ethanol [periplasm]
   Genes: WP_026861161.1 or WP_051206941.1

59. Formaldehyde transport via diffusion (extracellular to periplasm) (FALDtex)
   Formaldehyde [extracellular space] ⇌ Formaldehyde [periplasm]
   Genes: WP_051206941.1

60. Iron (II) transport via diffusion (extracellular to periplasm) (FE2tex)
   Fe2+ [extracellular space] ⇌ Fe2+ [periplasm]
   Genes: WP_026861161.1 or WP_051206941.1

61. Iron (III) transport via diffusion (extracellular to periplasm) (FE3tex)
   Fe3+ [extracellular space] ⇌ Fe3+ [periplasm]
   Genes: WP_026861161.1 or WP_051206941.1

62. Formate transport via diffusion (extracellular to periplasm) (FORtex)
   Formate [extracellular space] ⇌ Formate [periplasm]
   Genes: WP_026861161.1 or WP_051206941.1

63. D-fructose transport via diffusion (extracellular to periplasm) (FRUtex)
   D-Fructose [extracellular space] ⇌ D-Fructose [periplasm]
   Genes: WP_051206941.1

64. Fumarate transport via diffusion (extracellular to periplasm) (FUMtex)
   Fumarate [extracellular space] ⇌ Fumarate [periplasm]
   Genes: WP_051206941.1

65. Fusidic acid transport via diffusion (extracellular to periplasm) (FUSAtex)
   Fusidic acid [extracellular space] ⇌ Fusidic acid [periplasm]

66. D-glucose 1-phosphate transport via diffusion (G1Ptex)
   D-Glucose 1-phosphate [extracellular space] ⇌ D-Glucose 1-phosphate [periplasm]
   Genes: WP_051206941.1

67. Glycero-3-phosphocholine transport via diffusion (extracellular to periplasm) (G3PCtex)
   Sn-Glycero-3-phosphocholine [extracellular space] ⇌ Sn-Glycero-3-phosphocholine [periplasm]
   Genes: WP_051206941.1

68. Glycero-3-phosphoethanolamine transport via diffusion (extracellular to periplasm) (G3PEtex)
   Sn-Glycero-3-phosphoethanolamine [extracellular space] ⇌ Sn-Glycero-3-phosphoethanolamine [periplasm]
   Genes: WP_051206941.1

69. Glycerophoglycerol transport via diffusion (extracellular to periplasm) (G3PGtex)
   Glycerophosphoglycerol [extracellular space] ⇌ Glycerophosphoglycerol [periplasm]
   Genes: WP_051206941.1

70. Glycero-3-phospho-1-inositol transport via diffusion (extracellular to periplasm) (G3PItex)
   Sn-Glycero-3-phospho-1-inositol [extracellular space] ⇌ Sn-Glycero-3-phospho-1-inositol [periplasm]
   Genes: WP_051206941.1

71. Glycerophosphserine transport via diffusion (extracellular to periplasm) (G3PStex)
   Glycerophosphoserine [extracellular space] ⇌ Glycerophosphoserine [periplasm]
   Genes: WP_051206941.1

72. D-galactose 1-phosphate transport via diffusion (extracellular to periplasm) (GAL1Ptex)
   Alpha-D-Galactose 1-phosphate [extracellular space] ⇌ Alpha-D-Galactose 1-phosphate [periplasm]
   Genes: WP_051206941.1

73. Galactitol transport via diffusion (extracellular to periplasm) (GALTtex)
   Galactitol [extracellular space] ⇌ Galactitol [periplasm]
   Genes: WP_051206941.1

74. D-gluconate transport via diffusion (extracellular to periplasm) (GLCNtex)
   D-Gluconate [extracellular space] ⇌ D-Gluconate [periplasm]
   Genes: WP_051206941.1

75. Glucose transport via diffusion (extracellular to periplasm) (GLCtex)
   D-Glucose [extracellular space] ⇌ D-Glucose [periplasm]
   Genes: WP_051206941.1

76. D-glucuronate 1-phosphate transport via diffusion (extracellular to periplasm) (GLCUR1Ptex)
   D-Glucuronate 1-phosphate [extracellular space] ⇌ D-Glucuronate 1-phosphate [periplasm]
   Genes: WP_051206941.1

77. D-glucuronat transport via diffusion (extracellular to periplasm) (GLCURtex)
   D-Glucuronate [extracellular space] ⇌ D-Glucuronate [periplasm]
   Genes: WP_026861161.1 or WP_051206941.1

78. L-glutamine transport via diffusion (extracellular to periplasm) (GLNtex)
   L-Glutamine [extracellular space] ⇌ L-Glutamine [periplasm]
   Genes: WP_051206941.1

79. L-glutamate transport via diffusion (extracellular to periplasm) (GLUtex)
   L-Glutamate [extracellular space] ⇌ L-Glutamate [periplasm]
   Genes: WP_051206941.1

80. Glycine betaine transport via diffusion (extracellular to periplasm) (GLYBtex)
   Glycine betaine [extracellular space] ⇌ Glycine betaine [periplasm]
   Genes: WP_051206941.1

81. Glycerol-2-phosphate transport via diffusion (extracellular to periplasm) (GLYC2Ptex)
   Glycerol 2-phosphate [extracellular space] ⇌ Glycerol 2-phosphate [periplasm]
   Genes: WP_051206941.1

82. Glycerol-3-phosphate transport via diffusion (extracellular to periplasm) (GLYC3Ptex)
   Glycerol 3-phosphate [extracellular space] ⇌ Glycerol 3-phosphate [periplasm]
   Genes: WP_051206941.1

83. D-glycerate transport via diffusion (extracellular to periplasm) (GLYCAtex)
   (R)-Glycerate [extracellular space] ⇌ (R)-Glycerate [periplasm]
   Genes: WP_051206941.1

84. Glycolate transport via diffusion (extracellular to periplasm) (GLYCLTtex)
   Glycolate [extracellular space] ⇌ Glycolate [periplasm]
   Genes: WP_051206941.1

85. Glycerol transport via diffusion (extracellular to periplasm) (GLYCtex)
   Glycerol [extracellular space] ⇌ Glycerol [periplasm]
   Genes: WP_026861161.1 or WP_051206941.1

86. Glycine transport via diffusion (extracellular to periplasm) (GLYtex)
   Glycine [extracellular space] ⇌ Glycine [periplasm]
   Genes: WP_051206941.1

87. GMP transport via diffusion (extracellular to periplasm) (GMPtex)
   GMP [extracellular space] ⇌ GMP [periplasm]
   Genes: WP_051206941.1

88. Guanosine transport via diffusion (extracellular to periplasm) (GSNtex)
   Guanosine [extracellular space] ⇌ Guanosine [periplasm]
   Genes: WP_051206941.1

89. Hydrogen peroxide transport via diffusion (external) (H2O2tex)
   Hydrogen peroxide [extracellular space] ⇌ Hydrogen peroxide [periplasm]
   Genes: WP_051206941.1

90. H2O transport via diffusion (extracellular to periplasm) (H2Otex)
   H2O [extracellular space] ⇌ H2O [periplasm]
   Genes: WP_026860464.1 or WP_026861161.1 or WP_051206941.1 (can also be spontaneous)

91. H2s transport via diffusion (extracellular to periplasm) (H2Stex)
   Hydrogen sulfide [extracellular space] ⇌ Hydrogen sulfide [periplasm]
   Genes: WP_051206941.1

92. Hydrogen transport via diffusion (extracellular to periplasm) (H2tex)
   H2 [extracellular space] ⇌ H2 [periplasm]
   Genes: WP_026861161.1 or WP_051206941.1

93. Mercury (Hg+2) transport via diffusion (extracellular to periplasm) (HG2tex)
   Hg2+ [extracellular space] ⇌ Hg2+ [periplasm]
   Genes: WP_051206941.1

94. L-histidine transport via diffusion (extracellular to periplasm) (HIStex)
   L-Histidine [extracellular space] ⇌ L-Histidine [periplasm]
   Genes: WP_051206941.1

95. Proton transport via diffusion (extracellular to periplasm) (Htex)
   H+ [extracellular space] ⇌ H+ [periplasm]
   Genes: WP_026861161.1 or WP_051206941.1

96. Hexanoate transport via diffusion (extracellular to periplasm) (HXAtex)
   Hexanoate (n-C6:0) [extracellular space] ⇌ Hexanoate (n-C6:0) [periplasm]
   Genes: WP_051206941.1

97. Hypoxanthine transport via diffusion (extracellular to periplasm) (HYXNtex)
   Hypoxanthine [extracellular space] ⇌ Hypoxanthine [periplasm]
   Genes: WP_026861161.1 or WP_051206941.1

98. L-isoleucine transport via diffusion (extracellular to periplasm) (ILEtex)
   L-Isoleucine [extracellular space] ⇌ L-Isoleucine [periplasm]
   Genes: WP_026861161.1 or WP_051206941.1

99. IMP transport via diffusion (extracellular to periplasm) (IMPtex)
   IMP [extracellular space] ⇌ IMP [periplasm]
   Genes: WP_051206941.1

100. Indole transport via diffusion (extracellular to periplasm) (INDOLEtex)
   Indole [extracellular space] ⇌ Indole [periplasm]
   Genes: WP_051206941.1

101. Inositol transport via diffusion (extracellular to periplasm) (INSTtex)
   Myo-Inositol [extracellular space] ⇌ Myo-Inositol [periplasm]
   Genes: WP_051206941.1

102. Potassium transport via diffusion (extracellular to periplasm) (Ktex)
   Potassium [extracellular space] ⇌ Potassium [periplasm]
   Genes: WP_026861161.1 or WP_051206941.1

103. Lactose transport via diffusion (extracellular to periplasm) (LCTStex)
   Lactose [extracellular space] ⇌ Lactose [periplasm]
   Genes: WP_051206941.1

104. L-leucine transport via diffusion (extracellular to periplasm) (LEUtex)
   L-Leucine [extracellular space] ⇌ L-Leucine [periplasm]
   Genes: WP_026861161.1 or WP_051206941.1

105. L-lactate transport via diffusion (extracellular to periplasm) (L_LACtex)
   L-Lactate [extracellular space] ⇌ L-Lactate [periplasm]
   Genes: WP_051206941.1

106. D-Malate transport via diffusion (extracellular to periplasm) (MALDtex)
   D-Malate [extracellular space] ⇌ D-Malate [periplasm]
   Genes: WP_051206941.1

107. Malate transport via diffusion (extracellular to periplasm) (MALtex)
   L-Malate [extracellular space] ⇌ L-Malate [periplasm]
   Genes: WP_051206941.1

108. Melibiose transport via diffusion (extracellular to periplasm) (MELIBtex)
   Melibiose [extracellular space] ⇌ Melibiose [periplasm]
   Genes: WP_051206941.1

109. Methanol transport via diffusion (extracellular to periplasm) (MEOHtex)
   Methanol [extracellular space] ⇌ Methanol [periplasm]
   Genes: WP_026861161.1

110. Magnesium (Mg+2) transport via diffusion (extracellular to periplasm) (MG2tex)
   Magnesium [extracellular space] ⇌ Magnesium [periplasm]
   Genes: WP_026861161.1 or WP_051206941.1

111. Minocycline transport via diffusion (extracellular to periplasm) (MINCYCtex)
   Minocycline [extracellular space] ⇌ Minocycline [periplasm]

112. Manganese (Mn+2) transport via diffusion (extracellular to periplasm) (MNtex)
   Mn2+ [extracellular space] ⇌ Mn2+ [periplasm]
   Genes: WP_026861161.1 or WP_051206941.1

113. Nitrious oxide transport via diffusion (extracellular to periplasm) (N2Otex)
   Nitrous oxide [extracellular space] ⇌ Nitrous oxide [periplasm]
   Genes: WP_051206941.1

114. Nicotinic acid transport via diffusion (extracellular to periplasm) (NACtex)
   Nicotinate [extracellular space] ⇌ Nicotinate [periplasm]
   Genes: WP_051206941.1

115. Sodium transport via diffusion (extracellular to periplasm) (NAtex)
   Sodium [extracellular space] ⇌ Sodium [periplasm]
   Genes: WP_026861161.1 or WP_051206941.1

116. Ammonia transport via diffusion (extracellular to periplasm) (NH4tex)
   Ammonium [extracellular space] ⇌ Ammonium [periplasm]
   Genes: WP_026861161.1 or WP_051206941.1 (can also be spontaneous)

117. Nickel transport via diffusion (extracellular to periplasm) (NI2tex)
   Nickel [extracellular space] ⇌ Nickel [periplasm]
   Genes: WP_026861161.1 or WP_051206941.1

118. NMN transport via diffusion (extracellular to periplasm) (NMNtex)
   NMN [extracellular space] ⇌ NMN [periplasm]
   Genes: WP_051206941.1

119. Nitrite transport via diffusion (extracellular to periplasm) (NO2tex)
   Nitrite [extracellular space] ⇌ Nitrite [periplasm]
   Genes: WP_026861161.1 or WP_051206941.1

120. Nitrate transport via diffusion (extracellular to periplasm) (NO3tex)
   Nitrate [extracellular space] ⇌ Nitrate [periplasm]
   Genes: WP_026861161.1 or WP_051206941.1

121. Nitric oxide transport via diffusion (extracellular to periplasm) (NOtex)
   Nitric oxide [extracellular space] ⇌ Nitric oxide [periplasm]
   Genes: WP_051206941.1

122. Oxygen transport via diffusion (extracellular to periplasm) (O2tex)
   O2 [extracellular space] ⇌ O2 [periplasm]
   Genes: WP_051206941.1

123. Octanoate transport via diffusion (extracellular to periplasm) (OCTAtex)
   Octanoate (n-C8:0) [extracellular space] ⇌ Octanoate (n-C8:0) [periplasm]
   Genes: WP_051206941.1

124. Ornithine transport via diffusion (extracellular to periplasm) (ORNtex)
   Ornithine [extracellular space] ⇌ Ornithine [periplasm]
   Genes: WP_051206941.1

125. Orotate transport via diffusion (extracellular to periplasm) (OROTtex)
   Orotate [extracellular space] ⇌ Orotate [periplasm]
   Genes: WP_051206941.1

126. Phenethylacetaldehyde transport via diffusion (extracellular to periplasm) (PACALDtex)
   Phenylacetaldehyde [extracellular space] ⇌ Phenylacetaldehyde [periplasm]
   Genes: WP_051206941.1

127. Phosphate transport via diffusion (extracellular to periplasm) (PItex)
   Phosphate [extracellular space] ⇌ Phosphate [periplasm]
   Genes: WP_026861161.1 or WP_051206941.1

128. Pantothenate transport via diffusion (extracellular to periplasm) (PNTOtex)
   (R)-Pantothenate [extracellular space] ⇌ (R)-Pantothenate [periplasm]
   Genes: WP_051206941.1

129. Propionate transport via diffusion (PPAtex)
   Propionate (n-C3:0) [extracellular space] ⇌ Propionate (n-C3:0) [periplasm]
   Genes: WP_026861161.1 or WP_051206941.1

130. Phosphonate transport via diffusion (extracellular to periplasm) (PPTtex)
   Phosphonate [extracellular space] ⇌ Phosphonate [periplasm]
   Genes: WP_051206941.1

131. L-Prolinylglycine transport via diffusion (extracellular to periplasm) (PROGLYtex)
   L-Prolinylglycine [extracellular space] ⇌ L-Prolinylglycine [periplasm]
   Genes: WP_051206941.1

132. L-proline transport via diffusion (extracellular to periplasm) (PROtex)
   L-Proline [extracellular space] ⇌ L-Proline [periplasm]
   Genes: WP_051206941.1

133. Putrescine transport via diffusion (extracellular to periplasm) (PTRCtex)
   Putrescine [extracellular space] ⇌ Putrescine [periplasm]
   Genes: WP_051206941.1

134. Pyruvate transport via diffusion (extracellular to periplasm) (PYRtex)
   Pyruvate [extracellular space] ⇌ Pyruvate [periplasm]
   Genes: WP_026861161.1 or WP_051206941.1

135. L-serine transport via diffusion (extracellular to periplasm) (SERtex)
   L-Serine [extracellular space] ⇌ L-Serine [periplasm]
   Genes: WP_051206941.1

136. Sulfite transport via diffusion (extracellular to periplasm) (SO3tex)
   Sulfite [extracellular space] ⇌ Sulfite [periplasm]
   Genes: WP_026861161.1 or WP_051206941.1

137. Sulfate transport via diffusion (extracellular to periplasm) (SO4tex)
   Sulfate [extracellular space] ⇌ Sulfate [periplasm]
   Genes: WP_026861161.1 or WP_051206941.1

138. Spermidine transport via diffusion (extracellular to periplasm) (SPMDtex)
   Spermidine [extracellular space] ⇌ Spermidine [periplasm]
   Genes: WP_051206941.1

139. Succinate transport via diffusion (extracellular to periplasm) (SUCCtex)
   Succinate [extracellular space] ⇌ Succinate [periplasm]
   Genes: WP_051206941.1

140. Thymidine transport via diffusion (extracellular to periplasm) (THMDtex)
   Thymidine [extracellular space] ⇌ Thymidine [periplasm]
   Genes: WP_051206941.1

141. L-threonine transport via diffusion (extracellular to periplasm) (THRtex)
   L-Threonine [extracellular space] ⇌ L-Threonine [periplasm]
   Genes: WP_051206941.1

142. Trimethylamine N-oxide transport via diffusion (extracellular to periplasm) (TMAOtex)
   Trimethylamine N-oxide [extracellular space] ⇌ Trimethylamine N-oxide [periplasm]
   Genes: WP_051206941.1

143. Trimethylamine transport via diffusion (extracellular to periplasm) (TMAtex)
   Trimethylamine [extracellular space] ⇌ Trimethylamine [periplasm]
   Genes: WP_051206941.1

144. Trehalose transport via diffusion (extracellular to periplasm) (TREtex)
   Trehalose [extracellular space] ⇌ Trehalose [periplasm]
   Genes: WP_051206941.1

145. Thiosulfate transport via diffusion (extracellular to periplasm) (TSULtex)
   Thiosulfate [extracellular space] ⇌ Thiosulfate [periplasm]
   Genes: WP_026861161.1 or WP_051206941.1

146. Tetracycline transport via diffusion (extracellular to periplasm) (TTRCYCtex)
   Tetracycline [extracellular space] ⇌ Tetracycline [periplasm]

147. L-tyrosine transport via diffusion (extracellular to periplasm) (TYRtex)
   L-Tyrosine [extracellular space] ⇌ L-Tyrosine [periplasm]
   Genes: WP_051206941.1

148. UDP-N-acetyl-D-glucosamine transport via diffusion (extracellular to periplasm) (UACGAMtex)
   UDP-N-acetyl-D-glucosamine [extracellular space] ⇌ UDP-N-acetyl-D-glucosamine [periplasm]
   Genes: WP_051206941.1

149. UDP-N-acetyl-D-galactosamine transport via diffusion (extracellular to periplasm) (UDPACGALtex)
   UDP-N-acetyl-D-galactosamine [extracellular space] ⇌ UDP-N-acetyl-D-galactosamine [periplasm]
   Genes: WP_051206941.1

150. UDPgalactose transport via diffusion (extracellular to periplasm) (UDPGALtex)
   UDPgalactose [extracellular space] ⇌ UDPgalactose [periplasm]
   Genes: WP_051206941.1

151. UDP-D-glucuronate transport via diffusion (extracellular to periplasm) (UDPGLCURtex)
   UDP-D-glucuronate [extracellular space] ⇌ UDP-D-glucuronate [periplasm]
   Genes: WP_051206941.1

152. UDPglucose transport via diffusion (extracellular to periplasm) (UDPGtex)
   UDPglucose [extracellular space] ⇌ UDPglucose [periplasm]
   Genes: WP_051206941.1

153. UMP transport via diffusion (extracellular to periplasm) (UMPtex)
   UMP [extracellular space] ⇌ UMP [periplasm]
   Genes: WP_051206941.1

154. Urea transport via diffusion (extracellular to periplasm) (UREAtex)
   Urea [extracellular space] ⇌ Urea [periplasm]
   Genes: WP_051206941.1

155. L-valine transport via diffusion (extracellular to periplasm) (VALtex)
   L-Valine [extracellular space] ⇌ L-Valine [periplasm]
   Genes: WP_026861161.1 or WP_051206941.1

156. Xanthine transport via diffusion (extracellular to periplasm) (XANtex)
   Xanthine [extracellular space] ⇌ Xanthine [periplasm]
   Genes: WP_051206941.1

157. XMP transport via diffusion (extracellular to periplasm) (XMPtex)
   Xanthosine 5'-phosphate [extracellular space] ⇌ Xanthosine 5'-phosphate [periplasm]
   Genes: WP_051206941.1

158. Xanthosine transport via diffusion (extracellular to periplasm) (XTSNtex)
   Xanthosine [extracellular space] ⇌ Xanthosine [periplasm]
   Genes: WP_051206941.1

159. Zinc (Zn+2) transport via diffusion (extracellular to periplasm) (Zn2tex)
   Zinc [extracellular space] ⇌ Zinc [periplasm]
   Genes: WP_026861161.1 or WP_051206941.1